Ligand: PCDHB15
Organism: Macaca mulatta

Receptors in cell-cell communication lists:
PCDHB15: listed by ConnectomeDB2025; inferred from the human pair; PMID 25171406